Regulon: Kalax.0127s0010 targets (part 5 of 6)
Species: Kalanchoe marnieriana
Database: PlantRegMap
Method: promoter scan with the factor's binding motif, no further support

Genes with the motif in their promoter, continued:
Kalax.0107s0053, Kalax.0812s0013, Kalax.0469s0010, Kalax.0043s0049, Kalax.0550s0008, Kalax.0532s0029, Kalax.0329s0011, Kalax.0230s0029, Kalax.0309s0025, Kalax.0238s0034, Kalax.0741s0016, Kalax.0092s0038, Kalax.0004s0040, Kalax.0402s0008, Kalax.0057s0009, Kalax.1313s0004, Kalax.0094s0017, Kalax.0201s0016, Kalax.1360s0002, Kalax.1216s0006, Kalax.0517s0008, Kalax.0015s0182, Kalax.0119s0023, Kalax.0538s0010, Kalax.0254s0023,
Kalax.0282s0021, Kalax.0118s0073, Kalax.0112s0054, Kalax.0001s0140, Kalax.0060s0107, Kalax.0442s0049, Kalax.0018s0167, Kalax.0222s0026, Kalax.0521s0011, Kalax.0158s0056, Kalax.0026s0192, Kalax.1251s0008, Kalax.0792s0001, Kalax.0132s0035, Kalax.0050s0064, Kalax.1566s0003, Kalax.0275s0034, Kalax.0470s0012, Kalax.0050s0008, Kalax.0753s0014, Kalax.0130s0075, Kalax.0161s0024, Kalax.0683s0018, Kalax.0339s0001, Kalax.0009s0012,
Kalax.0636s0014, Kalax.0285s0052, Kalax.0142s0059, Kalax.0015s0161, Kalax.0024s0047, Kalax.1559s0001, Kalax.0363s0013, Kalax.1558s0004, Kalax.0217s0052, Kalax.0105s0074, Kalax.0050s0043, Kalax.0605s0031, Kalax.1044s0008, Kalax.0544s0040, Kalax.0473s0038, Kalax.0063s0052, Kalax.0745s0006, Kalax.1432s0003, Kalax.1159s0003, Kalax.0587s0005, Kalax.0087s0057, Kalax.0533s0012, Kalax.0292s0024, Kalax.0049s0146, Kalax.0901s0006,
Kalax.0208s0038, Kalax.0250s0022, Kalax.0183s0030, Kalax.0056s0114, Kalax.0191s0053, Kalax.0253s0036, Kalax.0039s0186, Kalax.0044s0057, Kalax.0241s0050, Kalax.0326s0010, Kalax.0130s0039, Kalax.0248s0067, Kalax.0018s0064, Kalax.0222s0025, Kalax.0696s0008, Kalax.0028s0124, Kalax.0501s0003, Kalax.0012s0195, Kalax.0344s0006, Kalax.0177s0070, Kalax.0453s0023, Kalax.1652s0004, Kalax.0229s0010, Kalax.0114s0052, Kalax.0179s0023,
Kalax.0358s0025, Kalax.0100s0099, Kalax.0195s0010, Kalax.1664s0003, Kalax.0383s0020, Kalax.0255s0044, Kalax.0505s0013, Kalax.0154s0053, Kalax.1176s0013, Kalax.0448s0035, Kalax.0266s0045, Kalax.0009s0099, Kalax.0676s0015, Kalax.0087s0026, Kalax.0249s0009, Kalax.0615s0009, Kalax.0041s0099, Kalax.0312s0010, Kalax.0087s0015, Kalax.0005s0154, Kalax.0004s0284, Kalax.0017s0180, Kalax.0512s0019, Kalax.0341s0002, Kalax.0010s0264,
Kalax.0132s0011, Kalax.0691s0002, Kalax.0210s0073, Kalax.0054s0118, Kalax.0242s0025, Kalax.0870s0017, Kalax.0336s0038, Kalax.0035s0101, Kalax.0204s0062, Kalax.0832s0006, Kalax.0040s0053, Kalax.0002s0009, Kalax.0136s0010, Kalax.0078s0013, Kalax.0081s0113, Kalax.0024s0164, Kalax.0860s0001, Kalax.0005s0215, Kalax.0016s0171, Kalax.0337s0013, Kalax.0026s0107, Kalax.0149s0030, Kalax.0209s0051, Kalax.0117s0036, Kalax.1083s0007,
Kalax.0214s0013, Kalax.0003s0022, Kalax.0366s0022, Kalax.0776s0001, Kalax.0086s0093, Kalax.0201s0066, Kalax.0226s0030, Kalax.0069s0083, Kalax.0625s0003, Kalax.0075s0053, Kalax.0002s0265, Kalax.0114s0097, Kalax.0040s0067, Kalax.0030s0126, Kalax.0263s0069, Kalax.1437s0002, Kalax.0016s0177, Kalax.0979s0001, Kalax.0182s0010, Kalax.0243s0015, Kalax.0002s0036, Kalax.0091s0066, Kalax.0270s0031, Kalax.0203s0053, Kalax.0086s0104,
Kalax.0622s0028, Kalax.0584s0011, Kalax.0279s0006, Kalax.0665s0008, Kalax.0069s0027, Kalax.0463s0020, Kalax.0135s0075, Kalax.0464s0036, Kalax.0867s0007, Kalax.1024s0001, Kalax.0129s0044, Kalax.0411s0028, Kalax.0216s0023, Kalax.0709s0007, Kalax.0259s0008, Kalax.0861s0001, Kalax.1314s0003, Kalax.0005s0100, Kalax.0322s0061, Kalax.0917s0008, Kalax.0684s0005, Kalax.1042s0004, Kalax.1392s0002, Kalax.0016s0038, Kalax.0067s0072,
Kalax.0777s0011, Kalax.0177s0038, Kalax.0204s0073, Kalax.0251s0036, Kalax.0616s0013, Kalax.0097s0001, Kalax.0247s0014, Kalax.0131s0006, Kalax.0029s0067, Kalax.0242s0020, Kalax.0388s0039, Kalax.0281s0018, Kalax.0017s0043, Kalax.0861s0003, Kalax.0012s0185, Kalax.0043s0109, Kalax.0440s0031, Kalax.0042s0128, Kalax.0224s0008, Kalax.0053s0072, Kalax.0120s0053, Kalax.0001s0144, Kalax.0310s0016, Kalax.2676s0001, Kalax.0722s0027,
Kalax.0443s0007, Kalax.0387s0009, Kalax.1454s0003, Kalax.0720s0002, Kalax.0029s0028, Kalax.0803s0026, Kalax.0018s0191, Kalax.1132s0001, Kalax.1437s0003, Kalax.0083s0053, Kalax.0016s0232, Kalax.0023s0050, Kalax.0601s0024, Kalax.0336s0021, Kalax.0191s0042, Kalax.0384s0023, Kalax.0965s0008, Kalax.0164s0082, Kalax.0740s0010, Kalax.0166s0074, Kalax.1472s0003, Kalax.0003s0268, Kalax.0022s0119, Kalax.0352s0054, Kalax.0756s0011,
Kalax.0787s0010, Kalax.0870s0013, Kalax.0119s0001, Kalax.0174s0008, Kalax.0044s0098, Kalax.0018s0054, Kalax.1118s0006, Kalax.0128s0065, Kalax.0196s0031, Kalax.0055s0058, Kalax.0115s0067, Kalax.0178s0052, Kalax.0013s0204, Kalax.0033s0037, Kalax.0758s0016, Kalax.1280s0003, Kalax.0031s0047, Kalax.0160s0023, Kalax.0305s0001, Kalax.0603s0019, Kalax.0070s0031, Kalax.0362s0013, Kalax.0947s0003, Kalax.0005s0203, Kalax.0552s0027,
Kalax.0001s0034, Kalax.0020s0155, Kalax.0384s0018, Kalax.0045s0015, Kalax.0306s0012, Kalax.1296s0006, Kalax.0331s0020, Kalax.0085s0105, Kalax.0451s0057, Kalax.0423s0003, Kalax.0002s0165, Kalax.0545s0016, Kalax.0140s0009, Kalax.1052s0005, Kalax.0050s0078, Kalax.0311s0004, Kalax.0038s0020, Kalax.0234s0023, Kalax.0566s0023, Kalax.0565s0005, Kalax.0057s0120, Kalax.0372s0021, Kalax.0451s0053, Kalax.0149s0066, Kalax.1354s0005,
Kalax.0949s0011, Kalax.0937s0005, Kalax.1474s0001, Kalax.0150s0068, Kalax.0290s0037, Kalax.0407s0042, Kalax.0017s0032, Kalax.0089s0095, Kalax.0441s0036, Kalax.0186s0009, Kalax.0713s0013, Kalax.0157s0044, Kalax.0616s0009, Kalax.0677s0007, Kalax.0009s0181, Kalax.0312s0005, Kalax.0161s0032, Kalax.2162s0002, Kalax.0398s0035, Kalax.0087s0034, Kalax.0262s0033, Kalax.0020s0196, Kalax.0457s0040, Kalax.0037s0137, Kalax.0044s0107,
Kalax.0827s0002, Kalax.0196s0016, Kalax.1063s0005, Kalax.0058s0118, Kalax.0238s0018, Kalax.0098s0020, Kalax.0008s0119, Kalax.0907s0003, Kalax.0009s0100, Kalax.0239s0051, Kalax.0947s0005, Kalax.0064s0107, Kalax.0155s0020, Kalax.0745s0021, Kalax.0010s0196, Kalax.0135s0078, Kalax.0063s0001, Kalax.0072s0060, Kalax.0574s0010, Kalax.0356s0006, Kalax.0742s0004, Kalax.0330s0041, Kalax.0868s0006, Kalax.0104s0042, Kalax.0771s0011,
Kalax.0024s0005, Kalax.0132s0030, Kalax.0105s0013, Kalax.0007s0069, Kalax.0081s0011, Kalax.0119s0069, Kalax.0633s0014, Kalax.1168s0008, Kalax.0133s0017, Kalax.1383s0005, Kalax.0002s0305, Kalax.0592s0006, Kalax.0293s0024, Kalax.0660s0015, Kalax.0133s0033, Kalax.0152s0093, Kalax.0091s0061, Kalax.0005s0255, Kalax.0232s0005, Kalax.0516s0003, Kalax.0185s0023, Kalax.0423s0004, Kalax.0011s0066, Kalax.0107s0094, Kalax.0002s0207,
Kalax.0032s0089, Kalax.0005s0143, Kalax.0135s0033, Kalax.0139s0081, Kalax.0274s0031, Kalax.0182s0077, Kalax.0102s0103, Kalax.0940s0016, Kalax.0543s0012, Kalax.0300s0031, Kalax.0651s0012, Kalax.0060s0135, Kalax.0009s0107, Kalax.0787s0009, Kalax.0858s0004, Kalax.0492s0037, Kalax.0186s0022, Kalax.0274s0029, Kalax.0058s0103, Kalax.0532s0024, Kalax.1016s0003, Kalax.1142s0014, Kalax.0022s0039, Kalax.0039s0133, Kalax.0112s0027,
Kalax.0025s0014, Kalax.0068s0062, Kalax.1193s0007, Kalax.0082s0048, Kalax.0006s0100, Kalax.0053s0103, Kalax.0028s0162, Kalax.0028s0097, Kalax.0200s0006, Kalax.0008s0198, Kalax.0421s0026, Kalax.0436s0009, Kalax.0334s0016, Kalax.0178s0084, Kalax.0137s0013, Kalax.0523s0014, Kalax.0044s0084, Kalax.0001s0130, Kalax.1374s0003, Kalax.0226s0006, Kalax.0302s0056, Kalax.0142s0073, Kalax.0345s0008, Kalax.0579s0013, Kalax.0283s0012,
Kalax.0492s0017, Kalax.0330s0033, Kalax.0489s0020, Kalax.0046s0068, Kalax.0009s0030, Kalax.0509s0008, Kalax.0333s0027, Kalax.0004s0254, Kalax.0672s0017, Kalax.0644s0006, Kalax.1403s0004, Kalax.0017s0219, Kalax.0015s0148, Kalax.0298s0069, Kalax.0695s0016, Kalax.0344s0019, Kalax.0034s0146, Kalax.0025s0135, Kalax.0724s0009, Kalax.0661s0027, Kalax.0014s0191, Kalax.0925s0012, Kalax.0013s0160, Kalax.0031s0135, Kalax.0756s0004,
Kalax.0253s0048, Kalax.0002s0070, Kalax.0082s0082, Kalax.0449s0024, Kalax.1405s0002, Kalax.0238s0064, Kalax.0088s0068, Kalax.0035s0098, Kalax.0395s0013, Kalax.0057s0152, Kalax.0757s0003, Kalax.0350s0013, Kalax.0903s0004, Kalax.0142s0075, Kalax.1309s0003, Kalax.0152s0006, Kalax.0077s0010, Kalax.0285s0041, Kalax.0166s0075, Kalax.0217s0027, Kalax.0029s0049, Kalax.0610s0017, Kalax.0310s0037, Kalax.0383s0031, Kalax.0761s0011,
Kalax.0290s0048, Kalax.0254s0028, Kalax.0333s0036, Kalax.0059s0061, Kalax.0206s0060, Kalax.0171s0019, Kalax.0008s0124, Kalax.0306s0020, Kalax.0221s0002, Kalax.0305s0034, Kalax.0036s0119, Kalax.0011s0089, Kalax.0326s0021, Kalax.1790s0002, Kalax.0248s0068, Kalax.1712s0001, Kalax.0091s0108, Kalax.0287s0046, Kalax.0094s0036, Kalax.0196s0095, Kalax.0057s0075, Kalax.0216s0050, Kalax.0207s0033, Kalax.0048s0065, Kalax.1001s0008,
Kalax.0004s0093, Kalax.0106s0075, Kalax.0259s0031, Kalax.0007s0151, Kalax.0015s0014, Kalax.0149s0007, Kalax.0670s0013, Kalax.0008s0079, Kalax.0121s0044, Kalax.0235s0036, Kalax.0009s0162, Kalax.0004s0249, Kalax.0016s0006, Kalax.0159s0026, Kalax.0854s0004, Kalax.0123s0020, Kalax.0573s0001, Kalax.0178s0046, Kalax.0096s0044, Kalax.0395s0021, Kalax.0029s0090, Kalax.0223s0014, Kalax.0171s0041, Kalax.0021s0044, Kalax.0008s0159,
Kalax.0530s0023, Kalax.1294s0005, Kalax.0250s0043, Kalax.0492s0006, Kalax.0091s0049, Kalax.0755s0006, Kalax.0206s0061, Kalax.0233s0020, Kalax.1078s0003, Kalax.0349s0037, Kalax.0750s0007, Kalax.0214s0021, Kalax.0785s0023, Kalax.0178s0039, Kalax.0403s0008, Kalax.1278s0002, Kalax.0035s0066, Kalax.0021s0042, Kalax.0328s0024, Kalax.0270s0054, Kalax.0196s0039, Kalax.0096s0059, Kalax.0687s0007, Kalax.0010s0075, Kalax.0213s0027,
Kalax.0161s0026, Kalax.0519s0003, Kalax.1329s0006, Kalax.0169s0033, Kalax.0005s0082, Kalax.0503s0008, Kalax.0263s0033, Kalax.0505s0016, Kalax.0277s0049, Kalax.0034s0074, Kalax.0201s0025, Kalax.0162s0106, Kalax.0352s0008, Kalax.0670s0016, Kalax.0221s0036, Kalax.1272s0003, Kalax.0160s0016, Kalax.0302s0014, Kalax.0046s0027, Kalax.0156s0037, Kalax.0040s0003, Kalax.0256s0002, Kalax.0318s0037, Kalax.0118s0063, Kalax.0122s0016,
Kalax.0109s0039, Kalax.0369s0016, Kalax.0056s0080, Kalax.0005s0168, Kalax.0239s0066, Kalax.0055s0053, Kalax.0013s0033, Kalax.0182s0030, Kalax.0063s0081, Kalax.0247s0053, Kalax.0087s0023, Kalax.0014s0015, Kalax.0860s0014, Kalax.1864s0001, Kalax.0807s0007, Kalax.0258s0077, Kalax.0049s0005, Kalax.0036s0019, Kalax.0136s0078, Kalax.0156s0055, Kalax.0276s0006, Kalax.0248s0009, Kalax.0672s0005, Kalax.0543s0022, Kalax.1107s0005,
Kalax.0398s0003, Kalax.0549s0012, Kalax.0143s0005, Kalax.0992s0004, Kalax.0653s0022, Kalax.0099s0007, Kalax.0038s0016, Kalax.0570s0013, Kalax.0136s0049, Kalax.0458s0016, Kalax.1046s0014, Kalax.1262s0004, Kalax.0945s0011, Kalax.0272s0003, Kalax.0004s0322, Kalax.0012s0046, Kalax.0073s0050, Kalax.0964s0005, Kalax.0406s0021, Kalax.0379s0018, Kalax.0300s0044, Kalax.0079s0072, Kalax.0023s0130, Kalax.0042s0077, Kalax.0054s0019,
Kalax.0325s0022, Kalax.0048s0024, Kalax.0368s0010, Kalax.0308s0026, Kalax.0670s0030, Kalax.1382s0002, Kalax.0298s0014, Kalax.0305s0035, Kalax.0448s0006, Kalax.0210s0056, Kalax.0051s0041, Kalax.0178s0010, Kalax.0104s0052, Kalax.2342s0001, Kalax.0584s0026, Kalax.0128s0068, Kalax.0012s0180, Kalax.0126s0074, Kalax.0146s0059, Kalax.0030s0038, Kalax.0008s0118, Kalax.0870s0018, Kalax.2672s0001, Kalax.0022s0034, Kalax.0275s0004,
Kalax.0102s0095, Kalax.0146s0054, Kalax.1634s0001, Kalax.0357s0025, Kalax.0016s0172, Kalax.0177s0039, Kalax.0273s0002, Kalax.0576s0015, Kalax.0058s0053, Kalax.0045s0108, Kalax.0305s0011, Kalax.0037s0002, Kalax.0186s0033, Kalax.0036s0045, Kalax.1145s0004, Kalax.0011s0021, Kalax.0797s0013, Kalax.0021s0001, Kalax.0290s0018, Kalax.0522s0008, Kalax.0007s0172, Kalax.1265s0006, Kalax.1355s0005, Kalax.0586s0002, Kalax.0177s0033,
Kalax.0016s0009, Kalax.0286s0027, Kalax.0114s0113, Kalax.0342s0023, Kalax.0773s0030, Kalax.0279s0002, Kalax.0414s0015, Kalax.0959s0002, Kalax.0001s0092, Kalax.1045s0007, Kalax.1296s0003, Kalax.0028s0122, Kalax.0752s0005, Kalax.0062s0011, Kalax.0905s0002, Kalax.0048s0096, Kalax.1385s0003, Kalax.0410s0007, Kalax.0001s0086, Kalax.0638s0014, Kalax.0038s0145, Kalax.0365s0033, Kalax.0156s0063, Kalax.0011s0054, Kalax.1083s0008,
Kalax.0413s0017, Kalax.0702s0009, Kalax.0043s0005, Kalax.0181s0077, Kalax.1302s0006, Kalax.0026s0165, Kalax.0013s0100, Kalax.0320s0013, Kalax.1006s0008, Kalax.0511s0010, Kalax.0132s0031, Kalax.0889s0006, Kalax.0971s0003, Kalax.0022s0077, Kalax.0898s0015, Kalax.0025s0074, Kalax.0087s0041, Kalax.1193s0005, Kalax.0196s0087, Kalax.0011s0171, Kalax.0157s0007, Kalax.0353s0012, Kalax.0008s0144, Kalax.0119s0011, Kalax.0024s0033,
Kalax.0993s0001, Kalax.0879s0010, Kalax.0880s0011, Kalax.0015s0041, Kalax.0011s0039, Kalax.0037s0095, Kalax.0038s0182, Kalax.0048s0019, Kalax.0276s0026, Kalax.0623s0015, Kalax.0614s0007, Kalax.0702s0014, Kalax.0341s0010, Kalax.0115s0107, Kalax.0423s0001, Kalax.0006s0164, Kalax.0024s0064, Kalax.0452s0031, Kalax.0249s0048, Kalax.0305s0031, Kalax.0206s0047, Kalax.1201s0001, Kalax.0216s0010, Kalax.0290s0007, Kalax.0710s0026,
Kalax.0022s0006, Kalax.0324s0033, Kalax.0085s0056, Kalax.0216s0053, Kalax.0216s0020, Kalax.0033s0078, Kalax.0049s0101, Kalax.0017s0048, Kalax.0352s0034, Kalax.0137s0084, Kalax.0290s0036, Kalax.1448s0002, Kalax.0261s0005, Kalax.0061s0140, Kalax.1176s0005, Kalax.1715s0003, Kalax.0195s0044, Kalax.0377s0007, Kalax.0660s0029, Kalax.0018s0142, Kalax.0865s0002, Kalax.0080s0015, Kalax.0268s0049, Kalax.0137s0050, Kalax.0101s0027,
Kalax.0028s0184, Kalax.0451s0046, Kalax.0423s0026, Kalax.0151s0031, Kalax.0115s0013, Kalax.0259s0037, Kalax.1575s0005, Kalax.0252s0044, Kalax.0250s0003, Kalax.1182s0010, Kalax.0599s0009, Kalax.0685s0019, Kalax.0141s0076, Kalax.0752s0004, Kalax.0822s0009, Kalax.1587s0002, Kalax.0139s0054, Kalax.1461s0006, Kalax.0009s0209, Kalax.0388s0027, Kalax.0403s0010, Kalax.0027s0097, Kalax.0283s0029, Kalax.0329s0015, Kalax.0895s0004,
Kalax.0544s0024, Kalax.0053s0030, Kalax.0006s0222, Kalax.0222s0017, Kalax.0078s0019, Kalax.0092s0082, Kalax.0570s0004, Kalax.0497s0007, Kalax.0007s0139, Kalax.0115s0094, Kalax.0002s0181, Kalax.0441s0029, Kalax.0001s0203, Kalax.0107s0090, Kalax.0086s0088, Kalax.1270s0006, Kalax.0433s0023, Kalax.0153s0009, Kalax.0548s0017, Kalax.1589s0002, Kalax.0008s0087, Kalax.0164s0064, Kalax.0066s0088, Kalax.0017s0045, Kalax.0179s0001,
Kalax.0277s0029, Kalax.0639s0010, Kalax.0075s0072, Kalax.0328s0011, Kalax.0865s0011, Kalax.0012s0206, Kalax.0372s0034, Kalax.0268s0010, Kalax.0091s0053, Kalax.1363s0001, Kalax.0072s0054, Kalax.0254s0035, Kalax.1002s0004, Kalax.0858s0014, Kalax.1361s0002, Kalax.0110s0066, Kalax.0004s0067, Kalax.0666s0008, Kalax.0174s0058, Kalax.0244s0017, Kalax.0121s0062, Kalax.1378s0004, Kalax.0530s0025, Kalax.0149s0051, Kalax.0451s0045,
Kalax.0273s0046, Kalax.0701s0008, Kalax.0087s0055, Kalax.0490s0010, Kalax.0072s0068, Kalax.0035s0084, Kalax.0192s0050, Kalax.1133s0001, Kalax.0045s0032, Kalax.0176s0056, Kalax.0409s0029, Kalax.0099s0041, Kalax.1221s0004, Kalax.0309s0021, Kalax.0662s0014, Kalax.0087s0021, Kalax.0010s0157, Kalax.0496s0040, Kalax.0148s0003, Kalax.0277s0019, Kalax.0195s0013, Kalax.1142s0008, Kalax.0025s0099, Kalax.0052s0009, Kalax.0316s0046,
Kalax.0964s0003, Kalax.0708s0009, Kalax.0160s0019, Kalax.0661s0019, Kalax.0845s0011, Kalax.0505s0005, Kalax.0507s0007, Kalax.0238s0027, Kalax.0390s0002, Kalax.0034s0098, Kalax.0031s0019, Kalax.0162s0104, Kalax.0375s0043, Kalax.1392s0004, Kalax.0242s0022, Kalax.0540s0017, Kalax.0118s0013, Kalax.0248s0008, Kalax.0193s0050, Kalax.0122s0031, Kalax.1239s0003, Kalax.0019s0131, Kalax.1368s0004, Kalax.0108s0015, Kalax.0016s0135,
Kalax.0292s0046, Kalax.0096s0067, Kalax.0410s0014, Kalax.0068s0026, Kalax.0756s0010, Kalax.1301s0002, Kalax.0357s0012, Kalax.0027s0062, Kalax.0100s0052, Kalax.0177s0009, Kalax.0057s0068, Kalax.0285s0004, Kalax.0097s0025, Kalax.0428s0016, Kalax.0719s0004, Kalax.0846s0011, Kalax.0677s0012, Kalax.0430s0015, Kalax.0781s0010, Kalax.0022s0131, Kalax.0462s0012, Kalax.1153s0014, Kalax.0142s0021, Kalax.1027s0006, Kalax.0084s0009,
Kalax.0314s0004, Kalax.1005s0009, Kalax.0180s0046, Kalax.0034s0114, Kalax.0822s0012, Kalax.0596s0020, Kalax.0556s0008, Kalax.0023s0093, Kalax.0199s0053, Kalax.0413s0016, Kalax.0004s0091, Kalax.0095s0059, Kalax.0034s0115, Kalax.0363s0007, Kalax.1096s0005, Kalax.0854s0002, Kalax.0385s0041, Kalax.0086s0031, Kalax.0098s0039, Kalax.0418s0015, Kalax.0263s0063, Kalax.0142s0030, Kalax.0871s0002, Kalax.0073s0001, Kalax.0003s0267,
Kalax.1244s0001, Kalax.0336s0009, Kalax.0173s0021, Kalax.0679s0009, Kalax.0809s0006, Kalax.1688s0002, Kalax.1387s0004, Kalax.0364s0023, Kalax.0008s0154, Kalax.0105s0044, Kalax.0211s0054, Kalax.0949s0018, Kalax.1805s0001, Kalax.0112s0010, Kalax.1041s0012, Kalax.1519s0004, Kalax.0176s0034, Kalax.0207s0035, Kalax.0159s0043, Kalax.0009s0170, Kalax.0258s0002, Kalax.0227s0027, Kalax.0175s0020, Kalax.0048s0054, Kalax.0609s0003,
Kalax.0232s0041, Kalax.0228s0011, Kalax.0153s0014, Kalax.0656s0006, Kalax.0038s0139, Kalax.0241s0040, Kalax.0902s0004, Kalax.0006s0087, Kalax.0001s0250, Kalax.0012s0215, Kalax.0738s0004, Kalax.0874s0009, Kalax.0026s0178, Kalax.0387s0001, Kalax.0178s0050, Kalax.0726s0027, Kalax.0893s0003, Kalax.0989s0004, Kalax.0031s0127, Kalax.0377s0031, Kalax.0368s0007, Kalax.0348s0029, Kalax.0049s0014, Kalax.0965s0003, Kalax.0002s0298,
Kalax.0116s0066, Kalax.0123s0021, Kalax.0347s0008, Kalax.0118s0004, Kalax.0011s0035, Kalax.0778s0005, Kalax.0079s0027, Kalax.0297s0051, Kalax.0034s0047, Kalax.0103s0044, Kalax.0858s0016, Kalax.0399s0044, Kalax.0146s0005, Kalax.0876s0004, Kalax.0205s0010, Kalax.0016s0001, Kalax.0217s0075, Kalax.0709s0019, Kalax.0136s0057, Kalax.0476s0002, Kalax.0195s0008, Kalax.0189s0024, Kalax.0328s0008, Kalax.0847s0019, Kalax.0085s0053,
Kalax.0159s0034, Kalax.0023s0081, Kalax.0080s0027, Kalax.0170s0031, Kalax.0013s0200, Kalax.0101s0061, Kalax.0361s0038, Kalax.0030s0147, Kalax.0539s0024, Kalax.0110s0094, Kalax.0623s0004, Kalax.0087s0068, Kalax.0550s0025, Kalax.0035s0048, Kalax.0015s0016, Kalax.0347s0004, Kalax.0024s0072, Kalax.0268s0044, Kalax.0020s0115, Kalax.0423s0010, Kalax.0056s0129, Kalax.0535s0028, Kalax.0368s0028, Kalax.0322s0042, Kalax.0374s0006,
Kalax.1042s0006, Kalax.0699s0018, Kalax.0058s0076, Kalax.0051s0022, Kalax.0168s0037, Kalax.0061s0039, Kalax.0295s0003, Kalax.0054s0122, Kalax.0030s0125, Kalax.0079s0071, Kalax.0067s0115, Kalax.0039s0020, Kalax.0018s0180, Kalax.0168s0075, Kalax.0868s0015, Kalax.0052s0029, Kalax.0078s0017, Kalax.0034s0194, Kalax.0041s0136, Kalax.0402s0003, Kalax.0367s0014, Kalax.0065s0107, Kalax.0287s0028, Kalax.0022s0080, Kalax.0860s0003,
Kalax.0745s0017, Kalax.0916s0012, Kalax.0104s0063, Kalax.0544s0005, Kalax.0009s0294, Kalax.0070s0070, Kalax.0785s0016, Kalax.0173s0005, Kalax.0411s0017, Kalax.0039s0031, Kalax.0499s0024, Kalax.1208s0003, Kalax.0064s0088, Kalax.0145s0027, Kalax.0037s0102, Kalax.0068s0013, Kalax.0052s0084, Kalax.0142s0019, Kalax.0636s0020, Kalax.0381s0004, Kalax.0135s0041, Kalax.0034s0089, Kalax.0773s0031, Kalax.0008s0062, Kalax.0206s0053,
Kalax.0408s0045, Kalax.0218s0064, Kalax.0229s0031, Kalax.0033s0116, Kalax.0653s0008, Kalax.1167s0003, Kalax.0248s0040, Kalax.0055s0055, Kalax.0029s0060, Kalax.0490s0029, Kalax.1092s0013, Kalax.1140s0004, Kalax.0085s0096, Kalax.0027s0050, Kalax.0711s0003, Kalax.0024s0113, Kalax.1263s0001, Kalax.0368s0004, Kalax.0754s0004, Kalax.0440s0029, Kalax.0415s0016, Kalax.0332s0019, Kalax.0041s0056, Kalax.0034s0071, Kalax.0076s0006,
Kalax.0708s0001, Kalax.0136s0110, Kalax.0085s0115, Kalax.1361s0001, Kalax.1380s0005, Kalax.0117s0074, Kalax.0171s0030, Kalax.0030s0060, Kalax.0214s0039, Kalax.0383s0001, Kalax.0317s0007, Kalax.0233s0034, Kalax.0831s0005, Kalax.0049s0082, Kalax.0492s0022, Kalax.0369s0043, Kalax.1161s0001, Kalax.0973s0004, Kalax.0016s0122, Kalax.0018s0110, Kalax.0075s0033, Kalax.0807s0015, Kalax.0151s0012, Kalax.0021s0025, Kalax.0408s0025,
Kalax.0461s0009, Kalax.0968s0007, Kalax.0024s0127, Kalax.1414s0002, Kalax.0035s0114, Kalax.0467s0028, Kalax.0843s0012, Kalax.0847s0003, Kalax.0284s0049, Kalax.0658s0012, Kalax.0173s0002, Kalax.0943s0012, Kalax.0192s0043, Kalax.0206s0052, Kalax.0572s0005, Kalax.0221s0027, Kalax.0275s0005, Kalax.0053s0122, Kalax.0038s0008, Kalax.0097s0033, Kalax.0475s0005, Kalax.0492s0040, Kalax.0136s0007, Kalax.0284s0030, Kalax.0231s0029,
Kalax.0340s0005, Kalax.0232s0052, Kalax.0088s0026, Kalax.0262s0004, Kalax.0492s0043, Kalax.1163s0006, Kalax.0187s0001, Kalax.1320s0003, Kalax.0045s0066, Kalax.0008s0168, Kalax.0187s0032, Kalax.0406s0024, Kalax.0733s0011, Kalax.1289s0005, Kalax.0091s0032, Kalax.1448s0001, Kalax.0365s0030, Kalax.0445s0036, Kalax.0006s0084, Kalax.0090s0048, Kalax.0400s0007, Kalax.0574s0008, Kalax.0020s0112, Kalax.0018s0104, Kalax.0452s0026,
Kalax.1087s0007, Kalax.0731s0008, Kalax.0362s0018, Kalax.1081s0006, Kalax.0691s0014, Kalax.1018s0007, Kalax.0269s0045, Kalax.0118s0065, Kalax.0451s0052, Kalax.0186s0032, Kalax.0310s0047, Kalax.0209s0023, Kalax.0008s0052, Kalax.0454s0004, Kalax.0099s0043, Kalax.0329s0045, Kalax.0002s0208, Kalax.0132s0015, Kalax.0267s0051, Kalax.0457s0009, Kalax.0006s0254, Kalax.0019s0121, Kalax.0055s0140, Kalax.1081s0020, Kalax.0263s0022,
Kalax.0003s0235, Kalax.0007s0030, Kalax.1006s0003, Kalax.0583s0012, Kalax.0217s0022, Kalax.0022s0089, Kalax.0010s0217, Kalax.0033s0015, Kalax.0178s0016, Kalax.0363s0033, Kalax.0056s0070, Kalax.0902s0007, Kalax.1089s0005, Kalax.0229s0014, Kalax.0662s0007, Kalax.0677s0010, Kalax.0007s0067, Kalax.0020s0145, Kalax.0004s0286, Kalax.0117s0079, Kalax.0140s0014, Kalax.0082s0051, Kalax.0007s0093, Kalax.0097s0097, Kalax.0008s0152,
Kalax.0014s0052, Kalax.0540s0008, Kalax.0238s0004, Kalax.0008s0136, Kalax.0007s0149, Kalax.0528s0002, Kalax.0010s0255, Kalax.0962s0006, Kalax.0415s0014, Kalax.0369s0005, Kalax.0226s0013, Kalax.0027s0166, Kalax.0172s0013, Kalax.0725s0004, Kalax.2072s0001, Kalax.0430s0030, Kalax.0088s0088, Kalax.0618s0016, Kalax.1288s0007, Kalax.0495s0004, Kalax.0478s0009, Kalax.0155s0045, Kalax.0030s0118, Kalax.0299s0029, Kalax.0025s0129,
Kalax.1425s0002, Kalax.0158s0054, Kalax.0095s0013, Kalax.0836s0017, Kalax.0174s0040, Kalax.0156s0039, Kalax.0441s0015, Kalax.0136s0004, Kalax.0554s0005, Kalax.0146s0055, Kalax.0010s0003, Kalax.0457s0044, Kalax.0182s0017, Kalax.0022s0118, Kalax.0750s0008, Kalax.0011s0158, Kalax.0959s0007, Kalax.0156s0058, Kalax.0124s0057, Kalax.0370s0009, Kalax.1030s0014, Kalax.0480s0016, Kalax.0748s0012, Kalax.0325s0002, Kalax.0136s0045,
Kalax.0093s0021, Kalax.0187s0062, Kalax.0102s0036, Kalax.0414s0016, Kalax.0027s0101, Kalax.0030s0010, Kalax.0962s0003, Kalax.0777s0013, Kalax.1227s0003, Kalax.0038s0089, Kalax.0147s0023, Kalax.0645s0015, Kalax.0670s0015, Kalax.0015s0112, Kalax.0890s0003, Kalax.0448s0016, Kalax.0132s0020, Kalax.0645s0016, Kalax.0535s0008, Kalax.0230s0036, Kalax.0291s0038, Kalax.0085s0024, Kalax.0025s0015, Kalax.0006s0283, Kalax.1579s0002,
Kalax.0874s0010, Kalax.0004s0106, Kalax.0130s0029, Kalax.0148s0010, Kalax.0703s0017, Kalax.0002s0094, Kalax.0382s0004, Kalax.0002s0133, Kalax.1206s0002, Kalax.0907s0013, Kalax.0182s0032, Kalax.0005s0259, Kalax.0136s0129, Kalax.0073s0003, Kalax.1054s0007, Kalax.0545s0020, Kalax.0006s0080, Kalax.1209s0007, Kalax.0082s0105, Kalax.0133s0065, Kalax.0006s0189, Kalax.0931s0005, Kalax.0865s0001, Kalax.0031s0126, Kalax.0086s0078,
Kalax.0418s0038, Kalax.2022s0001, Kalax.0447s0028, Kalax.0005s0161, Kalax.0026s0126, Kalax.1043s0004, Kalax.0010s0252, Kalax.1203s0002, Kalax.1204s0004, Kalax.0241s0060, Kalax.0065s0020, Kalax.1212s0001, Kalax.0667s0025, Kalax.0731s0006, Kalax.2002s0001, Kalax.0140s0063, Kalax.0183s0032, Kalax.0462s0017, Kalax.0238s0009, Kalax.0299s0033, Kalax.0114s0106, Kalax.0627s0011, Kalax.0329s0052, Kalax.1037s0001, Kalax.0935s0002,
Kalax.0030s0007, Kalax.0003s0294, Kalax.1607s0005, Kalax.0076s0047, Kalax.0195s0074, Kalax.0742s0010, Kalax.0284s0013, Kalax.0765s0014, Kalax.0332s0006, Kalax.1472s0007, Kalax.0710s0008, Kalax.0486s0015, Kalax.2076s0001, Kalax.0284s0051, Kalax.0057s0104, Kalax.0022s0083, Kalax.1495s0006, Kalax.0239s0039, Kalax.0469s0022, Kalax.0020s0111, Kalax.0514s0026, Kalax.0251s0035, Kalax.0162s0029, Kalax.0094s0030, Kalax.0852s0011,
Kalax.0543s0009, Kalax.0109s0015, Kalax.0117s0044, Kalax.0048s0031, Kalax.0142s0011, Kalax.0036s0016, Kalax.0586s0007, Kalax.0317s0028, Kalax.1378s0003, Kalax.0745s0001, Kalax.0739s0003, Kalax.0621s0034, Kalax.0159s0029, Kalax.0773s0013, Kalax.0569s0004, Kalax.0411s0023, Kalax.0068s0049, Kalax.0333s0054, Kalax.0867s0005, Kalax.0682s0006, Kalax.1497s0004, Kalax.0173s0039, Kalax.0582s0001, Kalax.0413s0008, Kalax.0137s0082,
Kalax.0273s0013, Kalax.0289s0046, Kalax.0224s0043, Kalax.0575s0001, Kalax.0614s0024, Kalax.0380s0010, Kalax.0012s0010, Kalax.0608s0013, Kalax.0257s0030, Kalax.0477s0019, Kalax.0049s0026, Kalax.0317s0030, Kalax.1050s0003, Kalax.0222s0055, Kalax.0024s0050, Kalax.0026s0049, Kalax.0019s0056, Kalax.1265s0002, Kalax.0493s0006, Kalax.0190s0017, Kalax.0973s0007, Kalax.0729s0008, Kalax.0568s0036, Kalax.0003s0196, Kalax.0043s0135,
Kalax.0034s0161, Kalax.1221s0002, Kalax.1706s0001, Kalax.0022s0194, Kalax.0714s0001, Kalax.0769s0007, Kalax.0677s0001, Kalax.1072s0003, Kalax.0267s0024, Kalax.0545s0018, Kalax.0329s0009, Kalax.0061s0067, Kalax.0004s0278, Kalax.0135s0051, Kalax.0011s0074, Kalax.0753s0007, Kalax.0899s0014, Kalax.0090s0019, Kalax.0419s0008, Kalax.0028s0161, Kalax.0014s0123, Kalax.0089s0044, Kalax.0160s0029, Kalax.0055s0063, Kalax.0851s0014,
Kalax.1319s0008, Kalax.1002s0001, Kalax.0789s0013, Kalax.0606s0005, Kalax.0174s0003, Kalax.0324s0032, Kalax.0072s0094, Kalax.1284s0009, Kalax.0149s0063, Kalax.0005s0176, Kalax.0660s0022, Kalax.0037s0090, Kalax.0142s0062, Kalax.0708s0015, Kalax.0642s0010, Kalax.0002s0109, Kalax.0554s0026, Kalax.0187s0042, Kalax.0001s0197, Kalax.0110s0023, Kalax.0091s0063, Kalax.0067s0127, Kalax.1383s0006, Kalax.0107s0018, Kalax.0177s0027,
Kalax.1358s0004, Kalax.0079s0021, Kalax.0079s0025, Kalax.0943s0009, Kalax.0093s0022, Kalax.0640s0002, Kalax.1257s0003, Kalax.0032s0148, Kalax.0828s0012, Kalax.0025s0115, Kalax.0279s0004, Kalax.0414s0027, Kalax.1081s0014, Kalax.0041s0040, Kalax.0027s0134, Kalax.0024s0027, Kalax.0797s0006, Kalax.0008s0078, Kalax.0628s0001, Kalax.0263s0009, Kalax.0842s0004, Kalax.0035s0133, Kalax.0132s0074, Kalax.0495s0002, Kalax.0061s0128,
Kalax.0795s0007, Kalax.1149s0004, Kalax.0725s0007, Kalax.0006s0213, Kalax.1296s0002, Kalax.0109s0067, Kalax.0423s0022, Kalax.0084s0010, Kalax.0523s0004, Kalax.0685s0018, Kalax.0199s0044, Kalax.0162s0010, Kalax.0332s0031, Kalax.0122s0018, Kalax.0023s0041, Kalax.0429s0007, Kalax.0256s0003, Kalax.0485s0015, Kalax.0043s0010, Kalax.0195s0068, Kalax.0494s0004, Kalax.1207s0007, Kalax.0437s0007, Kalax.0001s0097, Kalax.0004s0258,
Kalax.0035s0043, Kalax.0555s0007, Kalax.0964s0011, Kalax.0003s0243, Kalax.0079s0010, Kalax.0503s0034, Kalax.1206s0011, Kalax.0341s0015, Kalax.1116s0001, Kalax.0464s0011, Kalax.1485s0001, Kalax.0003s0238, Kalax.0631s0024, Kalax.0380s0027, Kalax.0634s0017, Kalax.0126s0026, Kalax.0298s0023, Kalax.0136s0134, Kalax.0704s0005, Kalax.0382s0017, Kalax.0483s0001, Kalax.0049s0020, Kalax.0239s0038, Kalax.0299s0037, Kalax.0118s0027,
Kalax.0369s0030, Kalax.0636s0005, Kalax.0185s0031, Kalax.0037s0113, Kalax.1590s0001, Kalax.0053s0017, Kalax.0146s0065, Kalax.0014s0166, Kalax.0193s0056, Kalax.0688s0007, Kalax.0164s0065, Kalax.0031s0136, Kalax.0298s0052, Kalax.0019s0116, Kalax.0013s0190, Kalax.0586s0012, Kalax.0178s0081, Kalax.0179s0024, Kalax.0602s0023, Kalax.0760s0007, Kalax.0050s0034, Kalax.0887s0003, Kalax.0421s0010, Kalax.1345s0005, Kalax.0056s0056,
Kalax.0020s0070, Kalax.0794s0003, Kalax.0730s0001, Kalax.0451s0050, Kalax.0154s0015, Kalax.0513s0001, Kalax.0508s0006, Kalax.0036s0022, Kalax.0338s0016, Kalax.0182s0026, Kalax.0394s0028, Kalax.0217s0048, Kalax.0162s0084, Kalax.0137s0025, Kalax.0003s0264, Kalax.0169s0021, Kalax.1171s0002, Kalax.0277s0063, Kalax.0199s0003, Kalax.1194s0010, Kalax.0034s0018, Kalax.1263s0007, Kalax.0880s0009, Kalax.0631s0007, Kalax.0227s0024,
Kalax.1134s0001, Kalax.0198s0031, Kalax.0013s0064, Kalax.0105s0045, Kalax.0010s0152, Kalax.0390s0017, Kalax.0131s0076, Kalax.0195s0028, Kalax.1115s0006, Kalax.0038s0004, Kalax.0237s0051, Kalax.0027s0143, Kalax.0069s0009, Kalax.1116s0004, Kalax.0267s0004, Kalax.0610s0006, Kalax.1302s0001, Kalax.0202s0010, Kalax.0136s0028, Kalax.0012s0109, Kalax.1167s0007, Kalax.0659s0001, Kalax.0004s0018, Kalax.0387s0013, Kalax.0067s0099
